Amino acid metabolism > biosynthesis > shikimate family
Marchantia polymorpha, MapMan bin assignment (PLAZA 5.0)

Identifier: 4.1.5
Parent bin: Amino acid metabolism > biosynthesis
Child terms with annotated genes: Amino acid metabolism > biosynthesis > shikimate family > shikimate pathway (7); Amino acid metabolism > biosynthesis > shikimate family > phenylalanine and tyrosine (7); Amino acid metabolism > biosynthesis > shikimate family > tryptophan (8)

Amino acid metabolism > biosynthesis > shikimate family > shikimate pathway (7):
Mapoly0008s0188, Mapoly0007s0052, Mapoly0034s0104, Mapoly0047s0090, Mapoly0031s0094, Mapoly0035s0139, Mapoly0089s0033

Amino acid metabolism > biosynthesis > shikimate family > phenylalanine and tyrosine (7):
- Mapoly0024s0086
- Mapoly0024s0087
- Mapoly0028s0048
- Mapoly0031s0116
- Mapoly0058s0104
- Mapoly0071s0057
- Mapoly0204s0012

Amino acid metabolism > biosynthesis > shikimate family > tryptophan (8):
- Mapoly0002s0153
- Mapoly0037s0136
- Mapoly0027s0124
- Mapoly0025s0009
- Mapoly0113s0061
- Mapoly0007s0091
- Mapoly0011s0212
- Mapoly0041s0067
